A KEGG organism pathway
Organism: Eshraghiella crossota (Prokaryotes > Bacteria > Clostridia > Eshraghiella)
Genes are placed on KEGG's reference pathway by orthology. The organism may not use every step.

Reaction sequence 1 (genes listed for only part of it)
1. L-Aspartate => 4-Phospho-L-aspartate. ATP + L-Aspartate <=> ADP + 4-Phospho-L-aspartate (R00480, EC 2.7.2.4). Catalysed by aspartate kinase: NQ527_10355.
2. 4-Phospho-L-aspartate => L-Aspartate 4-semialdehyde. L-Aspartate 4-semialdehyde + Orthophosphate + NADP+ <=> 4-Phospho-L-aspartate + NADPH + H+ (R02291, EC 1.2.1.11). Catalysed by aspartate-semialdehyde dehydrogenase: asd (NQ527_09150).
3. L-Aspartate 4-semialdehyde <=> L-Homoserine. L-Homoserine + NAD+ <=> L-Aspartate 4-semialdehyde + NADH + H+ (R01773, EC 1.1.1.3). Catalysed by homoserine dehydrogenase: NQ527_10365. Alternatively: L-Homoserine + NADP+ <=> L-Aspartate 4-semialdehyde + NADPH + H+ (R01775, EC 1.1.1.3). Catalysed by homoserine dehydrogenase: NQ527_10365.
4. L-Homoserine => O-Phospho-L-homoserine. Reaction R01771. No gene is listed for this step.
5. O-Phospho-L-homoserine => L-Threonine. O-Phospho-L-homoserine + H2O <=> L-Threonine + Orthophosphate (R01466, EC 4.2.3.1). Catalysed by threonine synthase: thrC (NQ527_08560).

Reaction sequence 2 (genes listed for only part of it)
1. 3-Phospho-D-glycerate <=> 3-Phosphonooxypyruvate. 3-Phospho-D-glycerate + NAD+ <=> 3-Phosphonooxypyruvate + NADH + H+ (R01513, EC 1.1.1.95). Catalysed by D-3-phosphoglycerate dehydrogenase / 2-oxoglutarate reductase: NQ527_05565.
2. 3-Phosphonooxypyruvate <=> O-Phospho-L-serine. O-Phospho-L-serine + 2-Oxoglutarate <=> 3-Phosphonooxypyruvate + L-Glutamate (R04173, EC 2.6.1.52). Catalysed by phosphoserine aminotransferase: serC (NQ527_05560).
3. O-Phospho-L-serine => L-Serine. Reaction R00582. No gene is listed for this step.

Further reactions
Glycine <=> L-Serine. 5,10-Methylenetetrahydrofolate + Glycine + H2O <=> Tetrahydrofolate + L-Serine (R00945, EC 2.1.2.1). Catalysed by glycine hydroxymethyltransferase: NQ527_09045.
L-Serine => Pyruvate. L-Serine <=> Pyruvate + Ammonia (R00220, EC 4.3.1.19). Catalysed by threonine dehydratase: ilvA (NQ527_06915).
L-Threonine => 2-Oxobutanoate. L-Threonine <=> 2-Oxobutanoate + Ammonia (R00996, EC 4.3.1.19). Catalysed by threonine dehydratase: ilvA.
L-Serine => L-Tryptophan. L-Serine + Indoleglycerol phosphate <=> L-Tryptophan + D-Glyceraldehyde 3-phosphate + H2O (R02722, EC 4.2.1.20). Catalysed by tryptophan synthase alpha chain: trpA (NQ527_10085); tryptophan synthase beta chain: trpB (NQ527_10090).
2-Phospho-D-glycerate <=> 3-Phospho-D-glycerate (R01518, EC 5.4.2.11, 5.4.2.12). Catalysed by 2,3-bisphosphoglycerate-dependent phosphoglycerate mutase: NQ527_02270, NQ527_02375; 2,3-bisphosphoglycerate-independent phosphoglycerate mutase: gpmI (NQ527_06120); 2,3-bisphosphoglycerate-independent phosphoglycerate mutase: NQ527_10360.

The pathway described above: Glycine, serine and threonine metabolism - Eshraghiella crossota
KEGG pathway bcro00260
Class: Metabolism > Amino acid metabolism

Serine is derived from 3-phospho-D-glycerate, an intermediate of glycolysis, and glycine is derived from serine. Threonine is an essential amino acid, which animals cannot synthesize. In bacteria and plants, threonine is derived from aspartate.
